(R)-noradrenaline biosynthesis in Ptilonorhynchus violaceus

Class: Catecholamine biosynthesis. Proteins placed by automatic annotation (unreviewed entries).

Sub-pathway: (R)-noradrenaline from dopamine
Step 1 of 1: dopamine beta-monooxygenase (EC 1.14.17.1). Genes: Dbh (PTIVIO_R09073, A0A7K6CIM6)
  dopamine + 2 L-ascorbate + O2 = (R)-noradrenaline + 2 monodehydro-L-ascorbate radical + H2O [RHEA:19117]
